Pathway: Kaposi sarcoma-associated herpesvirus infection - Galeopterus variegatus (Sunda flying lemur)
KEGG pathway gvr05167
Organism: Galeopterus variegatus (Sunda flying lemur) (Eukaryotes > Animals > Mammals > Dermoptera)
The steps and any description are KEGG's general ones. This genome's genes are matched to them by orthology.
Class: Human Diseases > Infectious disease: viral

Kaposi sarcoma-associated herpesvirus (KSHV), also known as human herpesvirus 8 (HHV-8), is the most recently identified human tumor virus, and is associated with the pathogenesis of Kaposi's sarcoma (KS), primary effusion lymphoma (PEL), and Multicentric Castleman's disease (MCD). Like all other herpesviruses, KSHV displays two modes of life cycle, latency and lytic replication, which are characterized by the patterns of viral gene expression. Genes expressed in latency (LANA, v-cyclin, v-FLIP, Kaposins A, B and C and viral miRNAs) are mainly thought to facilitate the establishment of life long latency in its host and survival against the host innate, and adaptive immune surveillance mechanisms. Among the viral proteins shown to be expressed during lytic replication are potent signaling molecules such as vGPCR, vIL6, vIRFs, vCCLs, K1 and K15, which have been implicated experimentally in the angiogenic and inflammatory phenotype observed in KS lesions. Several of these latent viral and lytic proteins are known to transform host cells, linking KSHV with the development of severe human malignancies.

## Interactions and regulation (reference wiring, genes placed by orthology)
  Key: -> activation, -| inhibition, => induced expression, =| repressed expression, --- binding, -+- dissociation, ..> indirect effect, -/- lost interaction, ... state change.
  TLR3 -> TICAM1
  TICAM1 -> TRAF3
  TRAF3 -> the complex of TBK1 + IKBKE
  the complex of TBK1 + IKBKE -> IRF7; IRF3 (phosphorylation)
  IRF7 -> IRF7; the complex of IRF7 + IRF3 (indirect effect)
  IRF7 => 103598039 [IFNA] group (103598039 [IFNA], 103598040 [IFNA], 103598043 [IFNA], 103598044 [IFNA])
  the complex of IRF7 + IRF3 -> CREBBP/EP300
  CREBBP/EP300 => 103609847 [IFNB]/103609850 [IFNB]/103584029 [IFNB]
  IRF3 -> IRF3 (indirect effect)
  IRF3 -> CREBBP/EP300
  103609847 [IFNB] group (103609847 [IFNB], 103609850 [IFNB], 103584029 [IFNB], 103598039 [IFNA], 103598040 [IFNA], 103598043 [IFNA], 103598044 [IFNA]) -> IFNAR1/IFNAR2
  IFNAR1/IFNAR2 -> JAK1; TYK2
  JAK1 -> the complex of STAT2 + STAT1
  the complex of STAT2 + STAT1 --- IRF9
  IRF9 => IRF7; EIF2AK2
  TYK2 -> the complex of STAT2 + STAT1
  FAS -> FADD
  FADD -> CASP8
  CASP8 -> BID
  BID -> BAX; BAK1
  BAK1 -> 103610678 [CYC]/103590229 [CYC] (indirect effect)
  103610678 [CYC]/103590229 [CYC] -> BAX (indirect effect)
  103610678 [CYC]/103590229 [CYC] -> CASP9
  CASP9 -> CASP3
  MAPK13 group (MAPK13, MAPK14, MAPK12, MAPK11) --- MAP2K6; MAPKAPK2
  MAPKAPK2 -| ZFP36 (phosphorylation)
  ZFP36 -> IL6; CSF2 (indirect effect)
  MAP2K6 --- MAPKAPK2
  MAPK13 group -> MAPKAPK2 (phosphorylation)
  TNFRSF1A -> TRADD
  TRADD -> TRAF2/103610047 [TRAF2]
  TRAF2/103610047 [TRAF2] -> CHUK/IKBKB/IKBKG
  CHUK/IKBKB/IKBKG phosphorylates NFKBIA
  NFKB1/RELA -+- NFKBIA
  the complex of ATG14 + PIK3C3 + BECN1/103594994 [BECN]/103582423 [BECN] -> MAP1LC3A/MAP1LC3B/103581725 [MAP1LC]
  ATG3/103587192 [ATG3] -> MAP1LC3A/MAP1LC3B/103581725 [MAP1LC]
  TP53 => CDKN1A
  CDKN1A -| CDK4/CDK6
  CDK4/CDK6 phosphorylates RB1
  RB1 -+- E2F1/E2F2/E2F3
  GNB1 group (GNB1, GNB2, GNB3, GNB4, GNB5, GNG3, GNG8, GNG11, GNG13, GNGT1) -> PIK3CG/PIK3R5/PIK3R6; HRAS/KRAS/NRAS
  HRAS/KRAS/NRAS -> RAF1
  RAF1 -> MAP2K1/MAP2K2 (phosphorylation)
  MAP2K1/MAP2K2 -> MAPK1/MAPK3 (phosphorylation)
  MAPK1/MAPK3 -> HIF1A; FOS/JUN (phosphorylation)
  HIF1A => VEGFA; 103590267 [CXCL1_2_3] group (103590267 [CXCL1_2_3], 103591375 [CXCL1_2_3], 103600597 [CXCL1_2_3], 103600599 [CXCL1_2_3], 103600600 [CXCL1_2_3])
  FOS/JUN => PDGFB; VEGFA; ANGPT2; 103590267 [CXCL1_2_3] group
  PIK3CG/PIK3R5/PIK3R6 -> PREX1 (indirect effect)
  PREX1 -> RAC1
  RAC1 -> MAPK8 group (MAPK8, MAPK9, 103582610 [JNK], 103603521 [JNK]) (indirect effect)
  MAPK8 group -> NFKB1/RELA
  NFKB1/RELA => IL6; CXCL8; 103590267 [CXCL1_2_3] group
  SYK -> HRAS/KRAS/NRAS; PIK3CD group (PIK3CD, PIK3CA, PIK3CB, PIK3R3, PIK3R2, PIK3R1); PLCG2
  PIK3CD group -> Phosphatidylinositol-3,4,5-trisphosphate
  Phosphatidylinositol-3,4,5-trisphosphate -> AKT1 group (AKT1, AKT3, AKT2, 103605698 [AKT])
  AKT1 group -> MTOR (indirect effect)
  AKT1 group -> CHUK/IKBKB/IKBKG (phosphorylation)
  NFKBIA -+- NFKB1/RELA
  PLCG2 -> D-myo-Inositol 1,4,5-trisphosphate; Diacylglycerol
  D-myo-Inositol 1,4,5-trisphosphate -> ITPR1/103597698 [ITPR3]
  ITPR1/103597698 [ITPR3] -> Calcium cation
  Calcium cation -> CALML5 group (CALML5, CALM1, CALML4, CALM3, CALML6, 103601309 [CALM], 103601992 [CALM])
  CALML5 group --- PPP3CA group (PPP3CA, PPP3CC, PPP3CB, PPP3R2)
  PPP3CA group -> NFATC1 group (NFATC1, NFATC2, NFATC3, NFATC4) (dephosphorylation)
  NFATC1 group => RCAN1; 103590267 [CXCL1_2_3] group
  PLCG1 -> D-myo-Inositol 1,4,5-trisphosphate; Diacylglycerol
  MAP2K4/MAP2K7 -> MAPK8 group
  MAPK8 group -> FOS/JUN (phosphorylation)
  IL6ST -> JAK2
  JAK2 -> 103595356 [STAT3]
  GSK3B -| CTNNB1 (phosphorylation)
  CTNNB1 -> TCF7 group (TCF7, TCF7L1, TCF7L2, LEF1)
  TCF7 group => JUN; CREB1; CCND1; MYC

## Genes
  C3 (103599528): complement C3 [K03990]
  TLR3 (103581831): toll-like receptor 3 [K05401]
  TICAM1 (103603246): TIR domain-containing adapter molecule 1 [K05842]
  TRAF3 (103609553): TNF receptor-associated factor 3 [K03174]
  IKBKE (103590768): inhibitor of nuclear factor kappa-B kinase subunit epsilon isoform X1 [K07211; EC 2.7.11.10]
  TBK1 (103590122): serine/threonine-protein kinase TBK1 [K05410; EC 2.7.11.10]
  IRF7 (103609517): interferon regulatory factor 7 isoform X1 [K09447]
  103598039: interferon alpha [K05414]
  103598040: interferon alpha [K05414]
  103598043: interferon alpha [K05414]
  103598044: interferon alpha [K05414]
  IRF3 (103592597): interferon regulatory factor 3 [K05411]
  CREBBP (103595030): CREB-binding protein isoform X1 [K04498; EC 2.3.1.48]
  EP300 (103591893): histone acetyltransferase p300 [K04498; EC 2.3.1.48]
  103609847: interferon beta [K05415]
  103609850: interferon beta [K05415]
  103584029: interferon beta [K05415]
  IFNAR1 (103585996): interferon alpha/beta receptor 1 isoform X1 [K05130]
  IFNAR2 (103585997): interferon alpha/beta receptor 2 [K05131]
  JAK1 (103591505): tyrosine-protein kinase JAK1 [K11217; EC 2.7.10.2]
  TYK2 (103594750): non-receptor tyrosine-protein kinase TYK2 [K11219; EC 2.7.10.2]
  STAT1 (103588074): signal transducer and activator of transcription 1-alpha/beta [K11220]
  STAT2 (103594016): signal transducer and activator of transcription 2 [K11221]
  IRF9 (103590163): interferon regulatory factor 9 [K04693]
  EIF2AK2 (103605127): interferon-induced, double-stranded RNA-activated protein kinase [K16195; EC 2.7.11.1]
  MAPK13 (103607428): mitogen-activated protein kinase 13 isoform X1 [K04441; EC 2.7.11.24]
  MAPK14 (103607442): mitogen-activated protein kinase 14 isoform X1 [K04441; EC 2.7.11.24]
  MAPK12 (103587477): mitogen-activated protein kinase 12 isoform X1 [K04441; EC 2.7.11.24]
  MAPK11 (103587478): mitogen-activated protein kinase 11 isoform X1 [K04441; EC 2.7.11.24]
  MAPKAPK2 (103600441): MAP kinase-activated protein kinase 2 [K04443; EC 2.7.11.1]
  MAP2K6 (103583282): dual specificity mitogen-activated protein kinase kinase 6 [K04433; EC 2.7.12.2]
  ZFP36 (103598176): tristetraprolin [K15308]
  IL6 (103585928): interleukin-6 [K05405]
  CSF2 (103590058): granulocyte-macrophage colony-stimulating factor [K05427]
  CCR3 (103598168): C-C chemokine receptor type 3 [K04178]
  CCR5 (103598166): C-C chemokine receptor type 5 [K04180]
  CCR1 (103606504): C-C chemokine receptor type 1 [K04176]
  CCR4 (103599474): C-C chemokine receptor type 4 [K04179]
  CCR8 (103596008): C-C chemokine receptor type 8 [K04183]
  FAS (103607184): tumor necrosis factor receptor superfamily member 6 [K04390]
  FADD (103605154): FAS-associated death domain protein [K02373]
  CASP8 (103597790): caspase-8 [K04398; EC 3.4.22.61]
  BID (103594881): BH3-interacting domain death agonist [K04726]
  BAX (103587762): apoptosis regulator BAX isoform X1 [K02159]
  BAK1 (103599851): bcl-2 homologous antagonist/killer [K14021]
  103610678: cytochrome c [K08738]
  103590229: cytochrome c [K08738]
  CASP9 (103590595): caspase-9 [K04399; EC 3.4.22.62]
  CASP3 (103589530): caspase-3 [K02187; EC 3.4.22.56]
  TNFRSF1A (103605365): tumor necrosis factor receptor superfamily member 1A [K03158]
  TRADD (103602860): tumor necrosis factor receptor type 1-associated DEATH domain protein isoform X1 [K03171]
  103610047: TNF receptor-associated factor 2 [K03173; EC 2.3.2.27]
  TRAF2 (103610988): TNF receptor-associated factor 2 [K03173; EC 2.3.2.27]
  CHUK (103588798): inhibitor of nuclear factor kappa-B kinase subunit alpha [K04467; EC 2.7.11.10]
  IKBKB (103589266): inhibitor of nuclear factor kappa-B kinase subunit beta [K07209; EC 2.7.11.10]
  IKBKG (103604367): NF-kappa-B essential modulator [K07210]
  NFKBIA (103591436): LOW QUALITY PROTEIN: NF-kappa-B inhibitor alpha [K04734]
  NFKB1 (103597025): nuclear factor NF-kappa-B p105 subunit [K02580]
  RELA (103595334): transcription factor p65 [K04735]
  TP53 (103591400): cellular tumor antigen p53 [K04451]
  CDKN1A (103607313): cyclin-dependent kinase inhibitor 1 [K06625]
  CDK4 (103609174): cyclin-dependent kinase 4 [K02089; EC 2.7.11.22]
  CDK6 (103590136): cyclin-dependent kinase 6 [K02091; EC 2.7.11.22]
  RB1 (103593663): retinoblastoma-associated protein [K06618]
  E2F1 (103586861): transcription factor E2F1 [K17454]
  E2F2 (103590624): transcription factor E2F2 [K09389]
  E2F3 (103590253): transcription factor E2F3 [K06620]
  103609219: LOW QUALITY PROTEIN: HLA class I histocompatibility antigen, A-11 alpha chain-like [K06751]
  103610244: LOW QUALITY PROTEIN: saoe class I histocompatibility antigen, A alpha chain-like [K06751]
  103602353: patr class I histocompatibility antigen, A-126 alpha chain-like [K06751]
  103610772: patr class I histocompatibility antigen, A-126 alpha chain-like [K06751]
  103606064: patr class I histocompatibility antigen, A-2 alpha chain [K06751]
  103586434: LOW QUALITY PROTEIN: saoe class I histocompatibility antigen, A alpha chain-like [K06751]
  103592560: HLA class I histocompatibility antigen, alpha chain E-like [K06751]
  IFNGR1 (103591435): interferon gamma receptor 1 [K05132]
  ICAM1 (103594756): intercellular adhesion molecule 1 [K06490]
  CD86 (103583502): T-lymphocyte activation antigen CD86 isoform X1 [K05413]
  103606065: MHC class I-related protein [K07985]
  CLEC2B (103594808): C-type lectin domain family 2 member B [K10071]
  UBA52 (103606030): ubiquitin-60S ribosomal protein L40 [K02927]
  RPS27A (103595441): ubiquitin-40S ribosomal protein S27a [K02977]
  UBB (103588961): polyubiquitin-B [K08770]
  UBC (103591776): polyubiquitin-C [K08770]
  103594994: beclin-2-like [K08334]
  103582423: LOW QUALITY PROTEIN: beclin-1-like [K08334]
  BECN1 (103589852): beclin-1 isoform X1 [K08334]
  ATG14 (103593656): beclin 1-associated autophagy-related key regulator [K17889]
  PIK3C3 (103603652): phosphatidylinositol 3-kinase catalytic subunit type 3 [K00914; EC 2.7.1.137]
  ATG3 (103591341): ubiquitin-like-conjugating enzyme ATG3 [K08343]
  103587192: LOW QUALITY PROTEIN: ubiquitin-like-conjugating enzyme ATG3 [K08343]
  103581725: LOW QUALITY PROTEIN: microtubule-associated proteins 1A/1B light chain 3C-like [K10435]
  MAP1LC3A (103589305): microtubule-associated proteins 1A/1B light chain 3A [K10435]
  MAP1LC3B (103598197): microtubule-associated proteins 1A/1B light chain 3B [K10435]
  GNB1 (103599715): guanine nucleotide-binding protein G(I)/G(S)/G(T) subunit beta-1 [K04536]
  GNB2 (103596930): guanine nucleotide-binding protein G(I)/G(S)/G(T) subunit beta-2 [K04537]
  GNB3 (103586407): guanine nucleotide-binding protein G(I)/G(S)/G(T) subunit beta-3 isoform X1 [K07825]
  GNB4 (103586779): guanine nucleotide-binding protein subunit beta-4 [K04538]
  GNB5 (103601724): guanine nucleotide-binding protein subunit beta-5 [K04539]
  GNG3 (103591088): guanine nucleotide-binding protein G(I)/G(S)/G(O) subunit gamma-3 [K04540]
  GNG8 (103592984): guanine nucleotide-binding protein G(I)/G(S)/G(O) subunit gamma-8 isoform X1 [K04544]
  GNG11 (103589599): guanine nucleotide-binding protein G(I)/G(S)/G(O) subunit gamma-11 [K04546]
  GNG13 (103588774): guanine nucleotide-binding protein G(I)/G(S)/G(O) subunit gamma-13 [K04547]
  GNGT1 (103589588): guanine nucleotide-binding protein G(T) subunit gamma-T1 isoform X1 [K04548]
  HRAS (103610513): GTPase HRas isoform X1 [K02833]
  KRAS (103599501): GTPase KRas [K07827]
  NRAS (103589329): GTPase NRas [K07828]
  RAF1 (103590618): RAF proto-oncogene serine/threonine-protein kinase [K04366; EC 2.7.11.1]
  MAP2K1 (103596129): dual specificity mitogen-activated protein kinase kinase 1 [K04368; EC 2.7.12.2]
  MAP2K2 (103600170): dual specificity mitogen-activated protein kinase kinase 2 isoform X1 [K04369; EC 2.7.12.2]
  MAPK1 (103592192): mitogen-activated protein kinase 1 [K04371; EC 2.7.11.24]
  MAPK3 (103600324): mitogen-activated protein kinase 3 [K04371; EC 2.7.11.24]
  HIF1A (103585213): hypoxia-inducible factor 1-alpha [K08268]
  JUN (103592390): transcription factor AP-1 [K04448]
  FOS (103605891): proto-oncogene c-Fos [K04379]
  PIK3CG (103586741): phosphatidylinositol 4,5-bisphosphate 3-kinase catalytic subunit gamma isoform isoform X1 [K21289; EC 2.7.1.153]
  PIK3R5 (103584426): phosphoinositide 3-kinase regulatory subunit 5 [K21290]
  PIK3R6 (103584437): phosphoinositide 3-kinase regulatory subunit 6 [K21290]
  PIK3CD (103586572): phosphatidylinositol 4,5-bisphosphate 3-kinase catalytic subunit delta isoform isoform X1 [K00922; EC 2.7.1.153]
  PIK3CA (103586784): phosphatidylinositol 4,5-bisphosphate 3-kinase catalytic subunit alpha isoform [K00922; EC 2.7.1.153]
  PIK3CB (103587883): phosphatidylinositol 4,5-bisphosphate 3-kinase catalytic subunit beta isoform [K00922; EC 2.7.1.153]
  PIK3R3 (103585463): LOW QUALITY PROTEIN: phosphatidylinositol 3-kinase regulatory subunit gamma [K02649]
  PIK3R2 (103593683): phosphatidylinositol 3-kinase regulatory subunit beta [K02649]
  PIK3R1 (103608454): phosphatidylinositol 3-kinase regulatory subunit alpha isoform X1 [K02649]
  AKT1 (103596384): RAC-alpha serine/threonine-protein kinase [K04456; EC 2.7.11.1]
  AKT3 (103590279): RAC-gamma serine/threonine-protein kinase [K04456; EC 2.7.11.1]
  AKT2 (103598325): RAC-beta serine/threonine-protein kinase isoform X1 [K04456; EC 2.7.11.1]
  103605698: RAC-gamma serine/threonine-protein kinase-like [K04456; EC 2.7.11.1]
  MTOR (103601062): serine/threonine-protein kinase mTOR isoform X1 [K07203; EC 2.7.11.1]
  PREX1 (103594179): phosphatidylinositol 3,4,5-trisphosphate-dependent Rac exchanger 1 protein isoform X1 [K12365]
  RAC1 (103594082): ras-related C3 botulinum toxin substrate 1 [K04392]
  103582610: mitogen-activated protein kinase 9-like isoform X1 [K04440; EC 2.7.11.24]
  103603521: mitogen-activated protein kinase 10 [K04440; EC 2.7.11.24]
  MAPK8 (103585627): mitogen-activated protein kinase 8 [K04440; EC 2.7.11.24]
  MAPK9 (103606635): mitogen-activated protein kinase 9 isoform X1 [K04440; EC 2.7.11.24]
  103606476: cell surface glycoprotein CD200 receptor 1-like [K21668]
  103606477: LOW QUALITY PROTEIN: cell surface glycoprotein CD200 receptor 1-like [K21668]
  SYK (103585244): tyrosine-protein kinase SYK [K05855; EC 2.7.10.2]
  SRC (103592660): proto-oncogene tyrosine-protein kinase Src isoform X1 [K05704; EC 2.7.10.2]
  HCK (103594006): tyrosine-protein kinase HCK [K08893; EC 2.7.10.2]
  103597005: tyrosine-protein kinase Lyn-like [K05854; EC 2.7.10.2]
  MAP2K4 (103600274): dual specificity mitogen-activated protein kinase kinase 4 [K04430; EC 2.7.12.2]
  MAP2K7 (103596394): dual specificity mitogen-activated protein kinase kinase 7 isoform X1 [K04431; EC 2.7.12.2]
  PLCG2 (103591521): 1-phosphatidylinositol 4,5-bisphosphate phosphodiesterase gamma-2 [K05859; EC 3.1.4.11]
  PLCG1 (103606318): 1-phosphatidylinositol 4,5-bisphosphate phosphodiesterase gamma-1 isoform X1 [K01116; EC 3.1.4.11]
  ITPR1 (103598637): inositol 1,4,5-trisphosphate receptor type 1 [K04958]
  103597698: inositol 1,4,5-trisphosphate receptor type 3 [K04960]
  103601309: calmodulin-like protein 3 [K02183]
  CALML5 (103601310): calmodulin-like protein 5 [K02183]
  CALM1 (103588449): calmodulin [K02183]
  103601992: calmodulin-like [K02183]
  CALML4 (103591330): calmodulin-like protein 4 isoform X1 [K02183]
  CALM3 (103592983): LOW QUALITY PROTEIN: calmodulin [K02183]
  CALML6 (103599723): LOW QUALITY PROTEIN: calmodulin-like protein 6 [K02183]
  PPP3CA (103591114): serine/threonine-protein phosphatase 2B catalytic subunit alpha isoform [K04348; EC 3.1.3.16]
  PPP3CC (103598106): serine/threonine-protein phosphatase 2B catalytic subunit gamma isoform isoform X1 [K04348; EC 3.1.3.16]
  PPP3CB (103598210): serine/threonine-protein phosphatase 2B catalytic subunit beta isoform isoform X1 [K04348; EC 3.1.3.16]
  PPP3R2 (103604521): calcineurin subunit B type 2 isoform X1 [K06268]
  NFATC1 (103585050): nuclear factor of activated T-cells, cytoplasmic 1 [K04446]
  NFATC2 (103598251): nuclear factor of activated T-cells, cytoplasmic 2 isoform X1 [K17332]
  NFATC3 (103586032): nuclear factor of activated T-cells, cytoplasmic 3 [K17333]
  NFATC4 (103590142): nuclear factor of activated T-cells, cytoplasmic 4 isoform X1 [K17334]
  CXCL8 (103591379): interleukin-8 [K10030]
  PTGS2 (103592767): prostaglandin G/H synthase 2 [K11987; EC 1.14.99.1]
  103590267: C-X-C motif chemokine 1/2/3 [K05505]
  103591375: C-X-C motif chemokine 1/2/3 [K05505]
  103600597: C-X-C motif chemokine 1/2/3 [K05505]
  103600599: C-X-C motif chemokine 1/2/3 [K05505]
  103600600: C-X-C motif chemokine 1/2/3 [K05505]
  RCAN1 (103586962): calcipressin-1 [K17901]
  VEGFA (103585760): LOW QUALITY PROTEIN: vascular endothelial growth factor A [K05448]
  PDGFB (103600468): platelet-derived growth factor subunit B isoform X1 [K17386]
  ANGPT2 (103589952): angiopoietin-2 isoform X1 [K05466]
  IL6ST (103588371): interleukin-6 receptor subunit beta isoform X1 [K05060]
  JAK2 (103594579): tyrosine-protein kinase JAK2 [K04447; EC 2.7.10.2]
  103595356: signal transducer and activator of transcription 3 [K04692]
  GSK3B (103595392): glycogen synthase kinase-3 beta isoform X1 [K03083; EC 2.7.11.26]
  CTNNB1 (103600945): catenin beta-1 isoform X1 [K02105]
  TCF7 (103592399): transcription factor 7 isoform X1 [K02620]
  TCF7L1 (103585949): transcription factor 7-like 1 isoform X1 [K04490]
  TCF7L2 (103589124): transcription factor 7-like 2 isoform X1 [K04491]
  LEF1 (103593743): lymphoid enhancer-binding factor 1 isoform X1 [K04492]
  CREB1 (103586701): cyclic AMP-responsive element-binding protein 1 isoform X1 [K05870]
  CCND1 (103607082): G1/S-specific cyclin-D1 [K04503]
  MYC (103587820): myc proto-oncogene protein [K04377]

## Compounds on the reference map, across all species
Calcium cation; Diacylglycerol; Phosphatidylethanolamine; D-myo-Inositol 1,4,5-trisphosphate; Phosphatidylinositol-3,4,5-trisphosphate

## Related pathways
  MAPK signaling pathway; NF-kappa B signaling pathway; Cell cycle; p53 signaling pathway; Autophagy - animal; Endocytosis; PI3K-Akt signaling pathway; Apoptosis; Wnt signaling pathway; Complement and coagulation cascades; Toll-like receptor signaling pathway; JAK-STAT signaling pathway; Natural killer cell mediated cytotoxicity; TNF signaling pathway
